Glycogen biosynthesis in Chamaesiphon polymorphus CCALA 037

Class: Glycan biosynthesis. Proteins placed by automatic annotation (unreviewed entries).

Member: glucose-1-phosphate adenylyltransferase (EC 2.7.7.27). Genes: glgC (C7B77_02950, A0A2T1GLY4)
  alpha-D-glucose 1-phosphate + ATP + H(+) = ADP-alpha-D-glucose + diphosphate [RHEA:12120]
Member: starch synthase (EC 2.4.1.21). Genes: glgA (C7B77_23130, A0A2T1FYU4)
  [(1->4)-alpha-D-glucosyl](n) + ADP-alpha-D-glucose = [(1->4)-alpha-D-glucosyl](n+1) + ADP + H(+) [RHEA:18189]
Other members. Genes: glgB (C7B77_24125, A0A2T1FS67)
